L-proline biosynthesis in Plasmodium berghei ANKA

Class: Amino-acid biosynthesis. Proteins placed by automatic annotation (unreviewed entries).

Sub-pathway: L-glutamate 5-semialdehyde from L-ornithine
Step 1 of 1: ornithine aminotransferase (EC 2.6.1.13). Genes: PBANKA_0107400 (A0A509AGT3)
  a 2-oxocarboxylate + L-ornithine = L-glutamate 5-semialdehyde + an L-alpha-amino acid [RHEA:13877]
  L-ornithine + 2-oxoglutarate = L-glutamate 5-semialdehyde + L-glutamate [RHEA:25160]

Sub-pathway: L-proline from L-glutamate 5-semialdehyde
Step 1 of 1: pyrroline-5-carboxylate reductase (EC 1.5.1.2). Genes: PBANKA_1134200 (A0A509AMK2)
  L-proline + NADP(+) = (S)-1-pyrroline-5-carboxylate + NADPH + 2 H(+) [RHEA:14109]
